Organism: Rattus norvegicus (translated from human by orthology)
Evidence: text mining, prediction, high-throughput screens or automatic expansion of pathway diagrams; not curated as such by hand

Text-mined or predicted regulation:
1. Transcription factors without a cited paper, each regulates transcription of [this gene product]: A0A8I5ZMQ8 [ARACNe-GTEx, PAZAR, DoRothEA confidence D]; A6IHU9, Foxa1, Spi1, Tfap2c [PAZAR, DoRothEA confidence D]

Target: Arfip1
Identifier: Q9JHU5
Protein name: Arfaptin-1